Organism: Trochodendron aralioides
Source: MapMan bin assignment (PLAZA 5.0)

Genes assigned to this bin (1):
- TAR626G0971

MapMan bin: Photosynthesis > photophosphorylation > chlororespiration > NADH dehydrogenase-like (NDH) complex > electron donor-binding subcomplex E > component NdhV
Identifier: 1.1.8.1.5.4
Parent bin: Photosynthesis > photophosphorylation > chlororespiration > NADH dehydrogenase-like (NDH) complex > electron donor-binding subcomplex E
